Pathway: Naphthalene degradation - Haloferax gibbonsii
KEGG pathway hgi00626
Organism: Haloferax gibbonsii (Prokaryotes > Archaea > Methanobacteriota > Haloferax)
Projected from a reference pathway through KEGG orthologs, so not all of it need apply to this organism.
Only part of this genome's gene assignments is listed here.
Class: Metabolism > Xenobiotics biodegradation and metabolism

Reactions:
* 1-Hydroxymethylnaphthalene => 1-Naphthaldehyde. 1-Hydroxymethylnaphthalene + NAD+ <=> 1-Naphthaldehyde + NADH + H+ (R06917, EC 1.1.1.1). Catalysed by alcohol dehydrogenase: ABY42_12140, ABY42_16230.
* (2-Naphthyl)methanol => 2-Naphthaldehyde. (2-Naphthyl)methanol + NAD+ <=> 2-Naphthaldehyde + NADH + H+ (R06927, EC 1.1.1.1). Catalysed by alcohol dehydrogenase: ABY42_12140, ABY42_16230.
